Protein biosynthesis > translation termination
Oryza sativa Kitaake, MapMan bin assignment (PLAZA 5.0)

Identifier: 17.6
Parent bin: Protein biosynthesis
Child terms with annotated genes: Protein biosynthesis > translation termination > ribosome recycling factor (RLI/ABCE) (3)

Protein biosynthesis > translation termination > ribosome recycling factor (RLI/ABCE) (3):
- OsKitaake02g125700
- OsKitaake10g107101
- OsKitaake11g159700
